EMBL GEMs Mesotoga prima MesG1 Ag 4 2: Inorganic Ion Transport and Metabolism
Organism: Mesotoga prima MesG1 Ag 4 2
17 reactions and 7 genes.
The model file names no subsystems; reactions are grouped by the subsystem or pathway that their identifiers have in BiGG, VMH, KEGG or MetaCyc, so a group may be only a fragment of its pathway.

reaction | equation | compartment | EC | gene rule | PMID
Calcium / sodium antiporter (1:1) | Calcium [cytosol] + Sodium [periplasm] <=> Sodium [cytosol] + Calcium [periplasm] | several | - | WP_006492609.1 | -
Cadmium (+2) transport in via permease (no H+) | Cadmium [periplasm] => Cadmium [cytosol] | several | - | WP_014731016.1 | -
Copper transport in via permease (no H+) | Cu2+ [periplasm] => Cu2+ [cytosol] | several | - | WP_014731016.1 | -
Iron (+2) transport in via permease (no H+) | Fe2+ [periplasm] => Fe2+ [cytosol] | several | - | WP_014731016.1 | -
Ferroxidase | 4 Fe2+ + 4 H+ + O2 => 4 Fe3+ + 2 H2O | periplasm | 1.16.3.1 | - | -
Magnesium (Mg+2) ABC transporter (ubtake, periplasm) | ATP [cytosol] + H2O [cytosol] + Magnesium [periplasm] => ADP [cytosol] + H+ [cytosol] + Magnesium [cytosol] + Phosphate [cytosol] | several | 3.6.3.2 | WP_014730085.1 or WP_041928201.1 | -
Manganese transport in via permease (no H+) | Mn2+ [periplasm] => Mn2+ [cytosol] | several | - | WP_014731016.1 | -
Nitrious oxide transport (diffusion) | Nitrous oxide [periplasm] <=> Nitrous oxide [cytosol] | several | - | none (spontaneous) | -
Ammonia reversible transport (periplasm) | Ammonium [periplasm] <=> Ammonium [cytosol] | several | - | none (spontaneous) | -
O2 transport via diffusion (periplasm) | O2 [periplasm] <=> O2 [cytosol] | several | - | none (spontaneous) | -
Phosphate reversible transport via symport (periplasm) | H+ [periplasm] + Phosphate [periplasm] <=> H+ [cytosol] + Phosphate [cytosol] | several | - | - | -
Cobalt (Co+2) ABC transporter (periplasm) | ATP [cytosol] + Co2+ [cytosol] + H2O [cytosol] => ADP [cytosol] + H+ [cytosol] + Phosphate [cytosol] + Co2+ [periplasm] | several | - | - | -
Cobalt transport in via permease (no H+) | Co2+ [periplasm] => Co2+ [cytosol] | several | - | WP_014731016.1 | -
Potassium transport in via proton symport (periplasm) | H+ [periplasm] + Potassium [periplasm] => H+ [cytosol] + Potassium [cytosol] | several | - | WP_014730723.1 | -
Potassium transport out via proton antiport (periplasm) | Potassium [cytosol] + H+ [periplasm] => H+ [cytosol] + Potassium [periplasm] | several | - | WP_006486984.1 | -
Zinc (Zn+2) ABC transporter, efflux (periplasm) | ATP [cytosol] + H2O [cytosol] + Zinc [cytosol] => ADP [cytosol] + H+ [cytosol] + Phosphate [cytosol] + Zinc [periplasm] | several | 3.6.3.5 | WP_014731546.1 | -
Zinc transport in via permease (no H+) | Zinc [periplasm] => Zinc [cytosol] | several | - | WP_014731016.1 | -

Genes: WP_006492609.1, WP_014731016.1, WP_014730723.1, WP_006486984.1, WP_014730085.1, WP_041928201.1, WP_014731546.1